Phosphatidylinositol phosphate biosynthesis in Haliaeetus albicilla

Class: Phospholipid metabolism. Proteins placed by automatic annotation (unreviewed entries).

Member: phosphatidylinositol-4,5-bisphosphate 3-kinase (EC 2.7.1.153); phosphatidylinositol 3-kinase (EC 2.7.1.137). Genes: Pik3cd (HALALB_R09490, A0A7K7N8K1)
  a 1,2-diacyl-sn-glycero-3-phospho-(1D-myo-inositol-4,5-bisphosphate) + ATP = a 1,2-diacyl-sn-glycero-3-phospho-(1D-myo-inositol-3,4,5-trisphosphate) + ADP + H(+) [RHEA:21292]
  a 1,2-diacyl-sn-glycero-3-phospho-(1D-myo-inositol) + ATP = a 1,2-diacyl-sn-glycero-3-phospho-(1D-myo-inositol-3-phosphate) + ADP + H(+) [RHEA:12709]
  1-octadecanoyl-2-(5Z,8Z,11Z,14Z)-eicosatetraenoyl-sn-glycero-3-phospho-1D-myo-inositol 4,5-bisphosphate + ATP = 1-octadecanoyl-2-(5Z,8Z,11Z,14Z-eicosatetraenoyl)-sn-glycero-3-phospho-(1D-myo-inositol 3,4,5-triphosphate) + ADP + H(+) [RHEA:43396]
Member: phosphatidylinositol-4,5-bisphosphate 3-kinase (EC 2.7.1.153); non-specific serine/threonine protein kinase (EC 2.7.11.1); phosphatidylinositol 3-kinase (EC 2.7.1.137); phosphatidylinositol-4-phosphate 3-kinase (EC 2.7.1.154). Genes: Pik3cg (HALALB_R04253, A0A7K7NJY1)
  a 1,2-diacyl-sn-glycero-3-phospho-(1D-myo-inositol-4,5-bisphosphate) + ATP = a 1,2-diacyl-sn-glycero-3-phospho-(1D-myo-inositol-3,4,5-trisphosphate) + ADP + H(+) [RHEA:21292]
  L-seryl-[protein] + ATP = O-phospho-L-seryl-[protein] + ADP + H(+) [RHEA:17989]
  a 1,2-diacyl-sn-glycero-3-phospho-(1D-myo-inositol) + ATP = a 1,2-diacyl-sn-glycero-3-phospho-(1D-myo-inositol-3-phosphate) + ADP + H(+) [RHEA:12709]
  a 1,2-diacyl-sn-glycero-3-phospho-(1D-myo-inositol 4-phosphate) + ATP = a 1,2-diacyl-sn-glycero-3-phospho-(1D-myo-inositol-3,4-bisphosphate) + ADP + H(+) [RHEA:18373]
